NAD Metabolism in Thermocrinis minervae DSM 19557
Subsystem of EMBL GEMs Thermocrinis minervae DSM 19557, a genome-scale metabolic model of Thermocrinis minervae DSM 19557. It holds 4 reactions and 2 genes.
The model file names no subsystems; reactions are grouped by the subsystem or pathway that their identifiers have in BiGG, VMH, KEGG or MetaCyc, so a group may be only a fragment of its pathway.

reaction | equation | compartment | EC | gene rule | PMID
Nicotinamide ribonucleotide phosphohydrolase | H2O + NMN => Phosphate + N Ribosylnicotinamide C11H15N2O5 | cytosol | 3.1.3.5 | WP_079653835.1 or WP_079654435.1 | -
Nucleotide phosphatase | H+ + Nicotinate + Alpha-D-Ribose 1-phosphate => Phosphate + Nicotinate D-ribonucleoside | cytosol | 2.4.2.1 | - | -
Nicotinate D-ribonucleotide synthase (ATP) | ATP + Nicotinate D-ribonucleoside => ADP + H+ + Nicotinate D-ribonucleotide | cytosol | 2.7.1.173 | WP_079653835.1 or WP_079654435.1 | -
5'-nucleotidase | H2O + Nicotinate D-ribonucleotide => Phosphate + Nicotinate D-ribonucleoside | cytosol | 3.1.3.5 | WP_079654435.1 | -

Genes: WP_079653835.1, WP_079654435.1